Inorganic Ion Transport and Metabolism in Sorangium cellulosum So ce56 So ce 56
Subsystem of EMBL GEMs Sorangium cellulosum So ce56 So ce 56, a genome-scale metabolic model of Sorangium cellulosum So ce56 So ce 56. It holds 37 reactions and 36 genes.
The model file names no subsystems; reactions are grouped by the subsystem or pathway that their identifiers have in BiGG, VMH, KEGG or MetaCyc, so a group may be only a fragment of its pathway.

1. Chloride transport out via proton antiport (2:1) (periplasm)
   H+ [cytosol] + 2 Chloride [periplasm] -> 2 Chloride [cytosol] + H+ [periplasm]

2. Cobalt (Co+2) transport out via proton antiport (periplasm)
   Co2+ [cytosol] + H+ [periplasm] -> H+ [cytosol] + Co2+ [periplasm]
   Genes: WP_012236833.1 or WP_012240259.1

3. Cuprous Oxidase (Cu+1), EC 1.16.3
   4 Cu+ + 4 H+ + O2 -> 4 Cu2+ + 2 H2O  (periplasm)
   Genes: WP_012233433.1 or WP_012233814.1 or WP_012240709.1

4. Copper transport in via permease (no H+)
   Cu2+ [periplasm] -> Cu2+ [cytosol]

5. Copper (Cu+2) ABC transporter (periplasm), EC 3.6.3.4
   ATP [cytosol] + Cu2+ [cytosol] + H2O [cytosol] -> ADP [cytosol] + H+ [cytosol] + Phosphate [cytosol] + Cu2+ [periplasm]
   Genes: WP_012236643.1

6. FMNH2-dependent monooxygenase, EC 1.14.14.5
   Reduced FMN + Isethionic acid + O2 -> FMN + Glycolaldehyde + H+ + H2O + Sulfite  (cytosol)
   Genes: WP_012237550.1

7. FMNH2-dependent monooxygenase (methanesulfonate), EC 1.14.14.5
   Reduced FMN + Methanesulfonate + O2 -> Formaldehyde + FMN + H+ + H2O + Sulfite  (cytosol)
   Genes: WP_012237550.1

8. FMNH2-dependent monooxygenase (ethanesulfonate)
   Ethanesulfonate + Reduced FMN + O2 -> Acetaldehyde + FMN + H+ + H2O + Sulfite  (cytosol)
   Genes: WP_012237550.1

9. FMNH2-dependent monooxygenase (butanesulfonate), EC 1.14.14.5
   Butanesulfonate + Reduced FMN + O2 -> Butanal + FMN + H+ + H2O + Sulfite  (cytosol)
   Genes: WP_012237550.1

10. FMNH2-dependent monooxygenase (sulfoacetate)
   Reduced FMN + O2 + Sulfoacetate -> FMN + Glyoxylate + H+ + H2O + Sulfite  (cytosol)
   Genes: WP_012237550.1

11. Enterochelin transport (secretion periplasm)
   Enterochelin [periplasm] + H+ [periplasm] -> H+ [cytosol] + Enterochelin [extracellular space]

12. Magnesium (Mg+2) ABC transporter (ubtake, periplasm), EC 3.6.3.2
   ATP [cytosol] + H2O [cytosol] + Magnesium [periplasm] -> ADP [cytosol] + H+ [cytosol] + Magnesium [cytosol] + Phosphate [cytosol]
   Genes: WP_012235027.1 or WP_012241222.1 or WP_012241472.1

13. Manganese (Mn+2) transport out via proton antiport (periplasm)
   Mn2+ [cytosol] + H+ [periplasm] -> H+ [cytosol] + Mn2+ [periplasm]
   Genes: WP_012236833.1 or WP_012240259.1

14. Molybdate transport via ABC system (periplasm), EC 3.6.3.29
   ATP [cytosol] + H2O [cytosol] + Molybdate [periplasm] -> ADP [cytosol] + H+ [cytosol] + Molybdate [cytosol] + Phosphate [cytosol]
   Genes: WP_012232961.1 and WP_012232962.1 and WP_012232963.1 and WP_012239984.1

15. Nitrious oxide transport (diffusion)
   Nitrous oxide [periplasm] <-> Nitrous oxide [cytosol]
   Genes: none (spontaneous)

16. Sodium proton antiporter (H:NA is 2) (periplasm)
   Sodium [cytosol] + 2 H+ [periplasm] -> 2 H+ [cytosol] + Sodium [periplasm]
   Genes: WP_012235900.1 or WP_012240017.1

17. Sodium transport out via proton antiport (cytoplasm to periplasm)
   Sodium [cytosol] + H+ [periplasm] -> H+ [cytosol] + Sodium [periplasm]
   Genes: WP_012234131.1 or WP_012235140.1 or WP_012240075.1

18. Ammonia reversible transport (periplasm)
   Ammonium [periplasm] <-> Ammonium [cytosol]
   Genes: WP_012235008.1 (can also be spontaneous)

19. Nickle (Ni+2) transport out via proton antiport (periplasm)
   Nickel [cytosol] + H+ [periplasm] -> H+ [cytosol] + Nickel [periplasm]
   Genes: WP_012236833.1 or WP_012240259.1

20. NO transport (diffusion)
   Nitric oxide [periplasm] <-> Nitric oxide [cytosol]
   Genes: none (spontaneous)

21. O2 transport via diffusion (periplasm)
   O2 [periplasm] <-> O2 [cytosol]
   Genes: none (spontaneous)

22. Phosphate reversible transport via symport (periplasm)
   H+ [periplasm] + Phosphate [periplasm] <-> H+ [cytosol] + Phosphate [cytosol]
   Genes: WP_012235961.1

23. Phosphate transport via ABC system (uptake, periplasm), EC 3.6.3.27
   ATP [cytosol] + H2O [cytosol] + Phosphate [periplasm] -> ADP [cytosol] + H+ [cytosol] + 2 Phosphate [cytosol]
   Genes: WP_012235575.1 and WP_012235576.1 and WP_012235577.1 and WP_044964962.1

24. Sulfate transport in via proton symport (periplasm to cytoplasm)
   H+ [periplasm] + Sulfate [periplasm] -> H+ [cytosol] + Sulfate [cytosol]
   Genes: WP_012237781.1

25. Sulfate transport via ABC system (periplasm), EC 3.6.3.25
   ATP [cytosol] + H2O [cytosol] + Sulfate [periplasm] -> ADP [cytosol] + H+ [cytosol] + Phosphate [cytosol] + Sulfate [cytosol]
   Genes: WP_012232961.1 and WP_012232962.1 and WP_012232963.1 and WP_012239984.1

26. Thiosulfate transport via ABC system (periplasm), EC 3.6.3.25
   ATP [cytosol] + H2O [cytosol] + Thiosulfate [periplasm] -> ADP [cytosol] + H+ [cytosol] + Phosphate [cytosol] + Thiosulfate [cytosol]
   Genes: WP_012232961.1 and WP_012232962.1 and WP_012232963.1 and WP_012239984.1

27. Cadmium (Cd+2) transport out via proton antiport (periplasm)
   Cadmium [cytosol] + H+ [periplasm] -> H+ [cytosol] + Cadmium [periplasm]
   Genes: WP_012236833.1 or WP_012240259.1

28. Cadmium (+2) transport in via permease (no H+)
   Cadmium [periplasm] -> Cadmium [cytosol]

29. Iron (II) transport via ABC system (periplasm)
   ATP [cytosol] + H2O [cytosol] + Fe2+ [periplasm] -> ADP [cytosol] + Fe2+ [cytosol] + H+ [cytosol] + Phosphate [cytosol]
   Genes: WP_012233025.1 or WP_012238857.1

30. Iron (Fe+2) transport out via proton antiport (periplasm)
   Fe2+ [cytosol] + H+ [periplasm] -> H+ [cytosol] + Fe2+ [periplasm]
   Genes: WP_012236833.1

31. Ferroxidase, EC 1.16.3.1
   4 Fe2+ + 4 H+ + O2 -> 4 Fe3+ + 2 H2O  (periplasm)
   Genes: WP_012233433.1 or WP_012233814.1 or WP_012240709.1

32. Potassium ABC transporter (periplasm), EC 3.6.3.12
   ATP [cytosol] + H2O [cytosol] + Potassium [periplasm] -> ADP [cytosol] + H+ [cytosol] + Potassium [cytosol] + Phosphate [cytosol]
   Genes: WP_012233987.1 and WP_012233989.1 and WP_044967989.1

33. Potassium transport out via proton antiport (periplasm)
   Potassium [cytosol] + H+ [periplasm] -> H+ [cytosol] + Potassium [periplasm]
   Genes: WP_012236323.1 or WP_012238099.1

34. Potassium transport in via proton symport (periplasm)
   H+ [periplasm] + Potassium [periplasm] -> H+ [cytosol] + Potassium [cytosol]
   Genes: WP_012240074.1 or WP_044964391.1

35. Zinc (Zn+2) ABC transporter, efflux (periplasm), EC 3.6.3.5
   ATP [cytosol] + H2O [cytosol] + Zinc [cytosol] -> ADP [cytosol] + H+ [cytosol] + Phosphate [cytosol] + Zinc [periplasm]
   Genes: WP_012233888.1

36. Zinc transport in via permease (no H+)
   Zinc [periplasm] -> Zinc [cytosol]

37. Zinc (Zn+2) transport out via proton antiport (periplasm)
   Zinc [cytosol] + H+ [periplasm] -> H+ [cytosol] + Zinc [periplasm]
   Genes: WP_012236833.1 or WP_012240259.1